L-cysteine biosynthesis in Caviibacterium pharyngocola

Class: Amino-acid biosynthesis. Proteins placed by automatic annotation (unreviewed entries).

Sub-pathway: L-cysteine from L-serine
Step 1 of 2: serine O-acetyltransferase (EC 2.3.1.30). Genes: CVP04_04825 (A0A2M8RWJ8)
  L-serine + acetyl-CoA = O-acetyl-L-serine + CoA [RHEA:24560]
Step 2 of 2: cysteine synthase (EC 2.5.1.47). Genes: cysK (CVP04_03160, A0A2M8RXM5)
  O-acetyl-L-serine + hydrogen sulfide = L-cysteine + acetate [RHEA:14829]
